SNW1: predicted functional interactions
Reactome functional interaction network. Organism: Homo sapiens.

- SNW1 has a predicted functional interaction (classifier score) with AP3B1 (0.90), BRD4 (0.89), CCNT1 (0.92), CDK12 (0.89), CDK9 (0.89), DAXX (0.91), DDX39A (0.89), DNAJC17 (0.89), DOT1L (0.89), EEF1G (0.94), FRG1 (0.90), HDAC2 (0.92), HMBOX1 (0.89), HMGB1 (0.89), HSP90AB1 (0.89), HSPA1A (0.89), HSPA5 (0.94), KDM1A (0.89), LARP7 (0.92), LSM7 (0.89), LSM8 (0.89), MED6 (0.90), MEN1 (0.89), NR0B1 (0.91), PRPF4 (0.88), PRPF40A (0.93), PWP1 (0.89), RAD21 (0.89), RARA (0.91), RBL1 (0.88), SART1 (0.91), SF1 (0.91), SFPQ (0.91), SIRT1 (0.91), SMARCA5 (0.89), SNRPA (0.89), SNRPC (0.89), SYNCRIP (0.92), TADA2A (0.91), TPR (0.91), XRN2 (0.88).